Organism: Erigeron canadensis
Source: MapMan bin assignment (PLAZA 5.0)

Genes assigned to this bin (1):
- ECA247G3244

MapMan bin: Protein modification > phosphorylation > TKL protein kinase superfamily > MLK protein kinase families > protein kinase (MLK-PP2C)
Identifier: 18.4.1.31.3
Parent bin: Protein modification > phosphorylation > TKL protein kinase superfamily > MLK protein kinase families
